EMBL GEMs Lactobacillus vini DSM 20605: genome-scale metabolic model of Lactobacillus vini DSM 20605
Built automatically with CarveMe from the RefSeq genome (Machado et al. 2018, PMID 30192979).

The model has 1230 reactions, 948 metabolites and 498 genes. Metabolites by compartment: cytosol 682, extracellular space 146, periplasm 120.
The model file names no subsystems; reactions are grouped by the subsystem or pathway that their identifiers have in BiGG, VMH, KEGG or MetaCyc, so a group may be only a fragment of its pathway.

Subsystems (reactions, genes):
- Exchange and demand reactions: 145, 0
- Cell Envelope Biosynthesis: 107, 34
- Alternate Carbon Metabolism: 78, 57
- Transport: 75, 56
- Cofactor and Prosthetic Group Biosynthesis: 66, 40
- Nucleotide Salvage Pathway: 65, 34
- Transport, Inner Membrane: 63, 24
- Transport, Outer Membrane Porin: 57, 2
- Lipopolysaccharide Biosynthesis / Recycling: 49, 7
- Glycerophospholipid metabolism: 48, 7
- Transport, extracellular: 29, 17
- Membrane Lipid Metabolism: 29, 11
- Inorganic Ion Transport and Metabolism: 25, 9
- Glycolysis / Gluconeogenesis: 21, 31
- Purine and Pyrimidine Biosynthesis: 20, 21
- Arginine and proline metabolism: 18, 19
- Tyrosine, Tryptophan, and Phenylalanine Metabolism: 18, 17
- Methionine Metabolism: 17, 11
- Histidine metabolism: 15, 15
- Valine, leucine, and isoleucine metabolism: 12, 6
- Amino acids and related molecules: 12, 11
- Carbohydrates and related molecules: 12, 8
- Threonine and Lysine Metabolism: 12, 10
- Citric Acid Cycle: 10, 6
- Cysteine Metabolism: 10, 7
- Oxidative Phosphorylation: 10, 12
- Pyruvate metabolism: 9, 8
- Reactions with no subsystem: 9, 6
- Folate Metabolism: 9, 6
- Membrane Metabolism: 9, 0
- Pentose phosphate pathway: 9, 12
- Nucleotides and nucleic acids: 8, 6
- Transport, Outer Membrane: 7, 2
- Butanoate metabolism: 6, 3
- Alanine and Aspartate Metabolism: 6, 6
- Lysine metabolism: 6, 4
- Sterol Biosynthesis: 6, 3
- Glycine and Serine Metabolism: 6, 7
- Starch and sucrose metabolism: 4, 4
- Fatty Acid Metabolism: 4, 0
- NAD Metabolism: 4, 2
- Lysine biosynthesis: 3, 2
- Nucleotide Metabolism: 3, 3
- Murein Recycling: 3, 2
- TCA cycle: 3, 2
- Sulfur metabolism: 3, 0
- Membrane bioenergetics: 3, 4
- Purine metabolism: 3, 3
- Pyrimidine metabolism: 3, 2
- Folate biosynthesis: 3, 0
- Polyprenyl Metabolism: 3, 1
- Galactose metabolism: 3, 1
- Murein Biosynthesis: 3, 3
- Anaplerotic Reactions: 3, 3
- Nitrogen metabolism: 3, 0
- PHAs Metabolism: 2, 0
- Glycerolipid metabolism: 2, 2
- Methylglyoxal Metabolism: 2, 3
- ATP-driven transport: 2, 4
- Glycine, serine and threonine metabolism: 2, 0
- Aromatic Compound degradation: 2, 1
- Fructose and mannose metabolism: 2, 1
- Energy Metabolism: 2, 0
- Glutamate metabolism: 2, 3
- Glucan Metabolism: 2, 1
- Biomass and maintenance functions: 2, 3
- Amino Acid Metabolism: 2, 1
- Respiration: 2, 2
- Glycine, serine, alanine, and threonine metabolism: 2, 1
- Ubiquinone and other terpenoid-quinone biosynthesis: 1, 0
- Urea cycle and metabolism of amino groups: 1, 0
- Carbohydrate Metabolism: 1, 1
- Pyruvate Met: 1, 1
- Nucleotides: 1, 1
- Coenzymes and prosthetic groups: 1, 0
- Purine metabolism (De novo): 1, 2
- Stickland Reaction: 1, 1
- ARG transport: 1, 1
- Cellulose Metabolism: 1, 0
- Other Amino Acid Metabolism: 1, 1
- Alternate Carbon and Nitrogen source, Amines and Polyamines Metabolism: 1, 1
- Fatty acid synthesis: 1, 0
- Phosphate and sulfur: 1, 0
- One carbon pool by folate: 1, 0
- Glyoxylate Metabolism: 1, 0
- Glyoxylate and dicarboxylate metabolism: 1, 1
- Glutathione metabolism: 1, 1
- Central Metabolism: 1, 1
- Laminarine Metabolism: 1, 1
- Inositol phosphate metabolism: 1, 0
- Nicotinate and nicotinamide metabolism: 1, 1
- Other: 1, 0
- Arabinogalactan biosynthesis: 1, 0
- Propanoate metabolism: 1, 0
- Vitamins and Cofactor Biosynthesis: 1, 1
- Raffinose Metabolism: 1, 3
- Alternate Carbon source: 1, 1
- Alanine, aspartate and glutamate metabolism: 1, 0
- SUC transport: 1, 0
- Lipopolysaccharide biosynthesis: 1, 1
- Cofactor and Prosthetic Group Metabolism: 1, 2
- Thiamine metabolism: 1, 0
- Tryptophan metabolism: 1, 2
- Aminosugar metabolism: 1, 1

Biomass reaction Biomass reaction: 0.000215957 10-Formyltetrahydrofolate + 0.497466 L-Alanine + 0.000215957 S-Adenosyl-L-methionine + 0.286451 L-Arginine + 0.233442 L-Asparagine + 0.233442 L-Aspartate + 52.4155 ATP + 0.00504062 Calcium + 0.00504062 Chloride + 0.000557809 Coenzyme A + 9.68419e-05 Co2+ + 0.129292 CTP + 0.000686609 Cu2+ + 0.0886878 L-Cysteine + 0.0253397 DATP + 0.0261638 DCTP + 0.0261638 DGTP + 0.0253397 DTTP + 0.000215957 Flavin adenine dinucleotide oxidized + 0.00650293 Fe2+ + 0.00756142 Fe3+ + 0.254849 L-Glutamine + 0.254849 L-Glutamate + 0.59329 Glycine + 0.208303 GTP + 47.0666 H2O + 0.0917461 L-Histidine + 0.281354 L-Isoleucine + 0.189029 Potassium + 0.436303 L-Leucine + 0.332324 L-Lysine + 0.148832 L-Methionine + 0.00840103 Magnesium + 0.000215957 5,10-Methylenetetrahydrofolate + 0.000669178 Mn2+ + 9.68419e-05 Menaquinol 8 + 0.00177318 Nicotinamide adenine dinucleotide + 0.000432883 Nicotinamide adenine dinucleotide phosphate + 0.179414 L-Phenylalanine + 0.214074 L-Proline + 0.000215957 Pyridoxal 5'-phosphate + 0.000215957 Riboflavin + 0.208977 L-Serine + 0.004201 Sulfate + 0.000215957 5,6,7,8-Tetrahydrofolate + 0.000215957 Thiamine diphosphate + 0.245675 L-Threonine + 0.0550478 L-Tryptophan + 0.133541 L-Tyrosine + 0.0968419 Undecaprenyl-diphospho-N-acetylmuramoyl-(N-acetylglucosamine)-L-ala-D-glu-meso-2,6-diaminopimeloyl-D-ala-D-ala + 0.139553 UTP + 0.409798 L-Valine + 0.000330231 Zinc => 52.2462 ADP + 52.2462 H+ + 52.242 Phosphate + 0.749462 Diphosphate